# Scf00573.g19638 targets

Organism: Utricularia gibba
Source: PlantRegMap
Method: promoter scan with the factor's binding motif, no further support

Genes with the motif in their promoter (660):
ctg10527.g26636, ctg10527.g26637, ctg10650.g26654, ctg10963.g26692, ctg12166.g26808, ctg12233.g26815, ctg13491.g26931, ctg13491.g26932, ctg15811.g27099, ctg23444.g27515, ctg35094.g27940, ctg35370.g27953, ctg41633.g28120, ctg42634.g28145, ctg50617.g28294, ctg59667.g28445, ctg59745.g28447, Scf00001.g292, Scf00001.g307, Scf00001.g368, Scf00001.g391, Scf00001.g82, Scf00001.g85, Scf00001.g92, Scf00001.g93,
Scf00002.g409, Scf00002.g433, Scf00002.g459, Scf00002.g553, Scf00003.g592, Scf00003.g671, Scf00003.g687, Scf00003.g688, Scf00003.g705, Scf00003.g715, Scf00004.g770, Scf00004.g832, Scf00004.g843, Scf00004.g869, Scf00004.g870, Scf00004.g900, Scf00004.g901, Scf00005.g976, Scf00005.g978, Scf00006.g1092, Scf00006.g1093, Scf00006.g1096, Scf00006.g1098, Scf00006.g1099, Scf00007.g1250,
Scf00007.g1273, Scf00007.g1334, Scf00008.g1388, Scf00008.g1389, Scf00008.g1407, Scf00008.g1408, Scf00008.g1417, Scf00008.g1455, Scf00009.g1518, Scf00009.g1519, Scf00009.g1521, Scf00009.g1561, Scf00010.g1601, Scf00010.g1607, Scf00010.g1612, Scf00010.g1633, Scf00010.g1690, Scf00010.g1707, Scf00010.g1709, Scf00011.g1724, Scf00011.g1725, Scf00011.g1734, Scf00011.g1759, Scf00011.g1766, Scf00011.g1802,
Scf00011.g1803, Scf00011.g1809, Scf00012.g1837, Scf00012.g1874, Scf00013.g1941, Scf00013.g1960, Scf00013.g1992, Scf00013.g2001, Scf00014.g2128, Scf00015.g2163, Scf00015.g2224, Scf00016.g2288, Scf00016.g2299, Scf00016.g2373, Scf00016.g2392, Scf00016.g2397, Scf00017.g2406, Scf00017.g2417, Scf00017.g2436, Scf00017.g2464, Scf00018.g2562, Scf00018.g2573, Scf00018.g2608, Scf00019.g2678, Scf00019.g2716,
Scf00019.g2730, Scf00021.g2916, Scf00021.g2946, Scf00022.g2991, Scf00022.g3051, Scf00022.g3057, Scf00023.g3097, Scf00023.g3102, Scf00023.g3123, Scf00023.g3143, Scf00023.g3150, Scf00023.g3151, Scf00024.g3176, Scf00024.g3204, Scf00024.g3212, Scf00024.g3221, Scf00025.g3274, Scf00025.g3279, Scf00025.g3295, Scf00025.g3305, Scf00026.g3379, Scf00026.g3419, Scf00027.g3507, Scf00029.g3643, Scf00029.g3649,
Scf00029.g3668, Scf00029.g3693, Scf00029.g3706, Scf00029.g3707, Scf00029.g3713, Scf00029.g3733, Scf00030.g3759, Scf00031.g3878, Scf00031.g3888, Scf00031.g3889, Scf00032.g3997, Scf00033.g4102, Scf00034.g4150, Scf00034.g4156, Scf00034.g4163, Scf00035.g4246, Scf00035.g4247, Scf00035.g4248, Scf00035.g4251, Scf00038.g4518, Scf00039.g4559, Scf00039.g4610, Scf00039.g4613, Scf00040.g4631, Scf00040.g4640,
Scf00040.g4686, Scf00041.g4731, Scf00042.g4827, Scf00043.g4881, Scf00043.g4885, Scf00043.g4926, Scf00043.g4948, Scf00043.g4949, Scf00045.g5051, Scf00045.g5052, Scf00047.g5225, Scf00047.g5249, Scf00048.g5289, Scf00048.g5311, Scf00048.g5333, Scf00049.g5351, Scf00049.g5414, Scf00050.g5437, Scf00050.g5471, Scf00050.g5478, Scf00050.g5479, Scf00050.g5484, Scf00051.g5516, Scf00051.g5542, Scf00051.g5543,
Scf00051.g5544, Scf00051.g5545, Scf00051.g5556, Scf00051.g5557, Scf00053.g5661, Scf00053.g5682, Scf00053.g5694, Scf00054.g5770, Scf00055.g5798, Scf00055.g5825, Scf00055.g5857, Scf00058.g6026, Scf00058.g6027, Scf00058.g6042, Scf00058.g6044, Scf00058.g6045, Scf00058.g6055, Scf00059.g6081, Scf00059.g6100, Scf00059.g6128, Scf00060.g6158, Scf00060.g6176, Scf00062.g6320, Scf00062.g6325, Scf00062.g6335,
Scf00063.g6388, Scf00063.g6391, Scf00063.g6395, Scf00063.g6410, Scf00063.g6415, Scf00065.g6507, Scf00065.g6514, Scf00066.g6543, Scf00066.g6547, Scf00066.g6557, Scf00066.g6582, Scf00066.g6588, Scf00068.g6660, Scf00068.g6661, Scf00069.g6775, Scf00072.g6907, Scf00073.g6953, Scf00074.g6977, Scf00076.g7092, Scf00076.g7127, Scf00076.g7128, Scf00079.g7309, Scf00080.g7343, Scf00080.g7354, Scf00080.g7356,
Scf00080.g7373, Scf00081.g7422, Scf00081.g7431, Scf00083.g7571, Scf00084.g7626, Scf00086.g7728, Scf00086.g7729, Scf00087.g7735, Scf00088.g7821, Scf00090.g7899, Scf00090.g7900, Scf00090.g7912, Scf00090.g7918, Scf00091.g7993, Scf00092.g8033, Scf00094.g8126, Scf00094.g8169, Scf00095.g8198, Scf00097.g8301, Scf00098.g8360, Scf00099.g8395, Scf00099.g8402, Scf00100.g8436, Scf00100.g8471, Scf00101.g8498,
Scf00102.g8553, Scf00103.g8634, Scf00106.g8777, Scf00107.g8794, Scf00108.g8843, Scf00108.g8853, Scf00108.g8866, Scf00108.g8869, Scf00109.g8895, Scf00110.g8938, Scf00110.g8950, Scf00110.g8960, Scf00112.g9044, Scf00112.g9058, Scf00112.g9065, Scf00112.g9073, Scf00113.g9129, Scf00113.g9131, Scf00115.g9192, Scf00115.g9212, Scf00115.g9215, Scf00116.g9239, Scf00116.g9248, Scf00117.g9290, Scf00117.g9304,
Scf00118.g9340, Scf00118.g9367, Scf00120.g9439, Scf00121.g9508, Scf00122.g9551, Scf00123.g9597, Scf00124.g9635, Scf00125.g9666, Scf00125.g9675, Scf00125.g9696, Scf00125.g9704, Scf00126.g9736, Scf00129.g9856, Scf00130.g9904, Scf00131.g9957, Scf00131.g9959, Scf00132.g9992, Scf00132.g9996, Scf00133.g10007, Scf00134.g10061, Scf00134.g10073, Scf00135.g10117, Scf00138.g10203, Scf00138.g10207, Scf00139.g10242,
Scf00139.g10252, Scf00141.g10323, Scf00142.g10356, Scf00145.g10423, Scf00145.g10451, Scf00146.g10481, Scf00146.g10497, Scf00146.g10498, Scf00148.g10543, Scf00148.g10571, Scf00148.g10584, Scf00148.g10585, Scf00149.g10615, Scf00150.g10644, Scf00150.g10654, Scf00151.g10683, Scf00151.g10704, Scf00151.g10707, Scf00153.g10758, Scf00154.g10797, Scf00155.g10826, Scf00155.g10827, Scf00156.g10858, Scf00158.g10948, Scf00158.g10949,
Scf00158.g10962, Scf00159.g10977, Scf00159.g10981, Scf00161.g11069, Scf00161.g11075, Scf00161.g11092, Scf00161.g11093, Scf00161.g11106, Scf00162.g11111, Scf00163.g11176, Scf00165.g11240, Scf00167.g11295, Scf00168.g11336, Scf00168.g11337, Scf00169.g11390, Scf00169.g11393, Scf00171.g11438, Scf00173.g11481, Scf00173.g11485, Scf00173.g11504, Scf00175.g11542, Scf00175.g11543, Scf00177.g11564, Scf00180.g11677, Scf00180.g11684,
Scf00180.g11702, Scf00186.g11850, Scf00187.g11887, Scf00187.g11896, Scf00187.g11909, Scf00190.g11994, Scf00190.g11999, Scf00191.g12008, Scf00193.g12106, Scf00195.g12167, Scf00196.g12200, Scf00197.g12237, Scf00198.g12262, Scf00199.g12310, Scf00200.g12329, Scf00201.g12357, Scf00201.g12382, Scf00211.g12684, Scf00211.g12699, Scf00212.g12731, Scf00212.g12748, Scf00214.g12792, Scf00216.g12855, Scf00219.g12961, Scf00224.g13078,
Scf00224.g13086, Scf00227.g13169, Scf00227.g13170, Scf00227.g13172, Scf00229.g13234, Scf00230.g13290, Scf00231.g13305, Scf00234.g13408, Scf00235.g13426, Scf00235.g13433, Scf00238.g13513, Scf00242.g13584, Scf00244.g13642, Scf00244.g13643, Scf00245.g13653, Scf00245.g13654, Scf00245.g13670, Scf00249.g13749, Scf00250.g13779, Scf00251.g13813, Scf00251.g13814, Scf00252.g13821, Scf00254.g13878, Scf00257.g13958, Scf00257.g13962,
Scf00259.g14005, Scf00260.g14016, Scf00260.g14017, Scf00261.g14048, Scf00262.g14084, Scf00262.g14086, Scf00267.g14211, Scf00268.g14234, Scf00271.g14308, Scf00271.g14309, Scf00272.g14336, Scf00276.g14419, Scf00284.g14628, Scf00284.g14629, Scf00286.g14690, Scf00286.g14691, Scf00287.g14714, Scf00289.g14743, Scf00291.g14794, Scf00293.g14820, Scf00293.g14839, Scf00294.g14856, Scf00297.g14965, Scf00300.g14994, Scf00304.g15100,
Scf00304.g15101, Scf00306.g15129, Scf00309.g15209, Scf00312.g15232, Scf00314.g15283, Scf00316.g15333, Scf00318.g15371, Scf00319.g15387, Scf00325.g15503, Scf00329.g15586, Scf00330.g15615, Scf00330.g15619, Scf00336.g15740, Scf00340.g15818, Scf00340.g15828, Scf00346.g15947, Scf00347.g15967, Scf00348.g15978, Scf00349.g16003, Scf00349.g16004, Scf00349.g16007, Scf00350.g16020, Scf00351.g16063, Scf00353.g16104, Scf00354.g16122,
Scf00354.g16128, Scf00355.g16152, Scf00356.g16165, Scf00357.g16186, Scf00357.g16187, Scf00358.g16205, Scf00360.g16244, Scf00370.g16413, Scf00373.g16493, Scf00376.g16550, Scf00381.g16652, Scf00381.g16657, Scf00384.g16708, Scf00386.g16732, Scf00387.g16756, Scf00387.g16759, Scf00390.g16801, Scf00390.g16821, Scf00392.g16841, Scf00392.g16843, Scf00396.g16931, Scf00396.g16932, Scf00399.g16993, Scf00400.g17009, Scf00407.g17148,
Scf00410.g17189, Scf00415.g17274, Scf00417.g17329, Scf00419.g17358, Scf00422.g17394, Scf00423.g17415, Scf00426.g17459, Scf00428.g17492, Scf00429.g17516, Scf00431.g17554, Scf00448.g17846, Scf00449.g17873, Scf00452.g17915, Scf00457.g18016, Scf00461.g18070, Scf00461.g18071, Scf00466.g18141, Scf00475.g18275, Scf00478.g18306, Scf00478.g18317, Scf00480.g18332, Scf00490.g18538, Scf00504.g18725, Scf00511.g18830, Scf00516.g18907,
Scf00520.g18970, Scf00520.g18971, Scf00520.g18973, Scf00524.g19014, Scf00524.g19019, Scf00530.g19074, Scf00531.g19083, Scf00533.g19120, Scf00533.g19121, Scf00537.g19173, Scf00543.g19256, Scf00544.g19274, Scf00546.g19306, Scf00548.g19324, Scf00553.g19370, Scf00557.g19425, Scf00558.g19434, Scf00564.g19501, Scf00568.g19552, Scf00583.g19757, Scf00586.g19789, Scf00588.g19808, Scf00593.g19872, Scf00603.g19978, Scf00603.g19980,
Scf00616.g20108, Scf00617.g20112, Scf00629.g20243, Scf00630.g20253, Scf00631.g20265, Scf00634.g20290, Scf00647.g20424, Scf00648.g20440, Scf00650.g20469, Scf00667.g20638, Scf00669.g20662, Scf00670.g20678, Scf00678.g20740, Scf00680.g20744, Scf00689.g20817, Scf00689.g20821, Scf00694.g20880, Scf00710.g21039, Scf00716.g21089, Scf00723.g21154, Scf00728.g21210, Scf00731.g21240, Scf00736.g21288, Scf00752.g21419, Scf00755.g21455,
Scf00763.g21533, Scf00776.g21652, Scf00779.g21673, Scf00782.g21711, Scf00795.g21831, Scf00800.g21869, Scf00802.g21892, Scf00812.g21956, Scf00818.g22009, Scf00818.g22010, Scf00835.g22117, Scf00840.g22152, Scf00844.g22196, Scf00846.g22220, Scf00847.g22226, Scf00852.g22262, Scf00852.g22263, Scf00852.g22264, Scf00853.g22275, Scf00853.g22277, Scf00877.g22425, Scf00879.g22440, Scf00880.g22451, Scf00903.g22615, Scf00914.g22690,
Scf00917.g22711, Scf00926.g22767, Scf00927.g22772, Scf00928.g22778, Scf00936.g22816, Scf00944.g22862, Scf00946.g22875, Scf00951.g22913, Scf00955.g22939, Scf00962.g22991, Scf00977.g23069, Scf01005.g23216, Scf01005.g23217, Scf01019.g23285, Scf01019.g23286, Scf01033.g23372, Scf01037.g23396, Scf01040.g23414, Scf01044.g23432, Scf01050.g23469, Scf01060.g23517, Scf01065.g23554, Scf01067.g23562, Scf01077.g23608, Scf01077.g23609,
Scf01084.g23640, Scf01086.g23653, Scf01086.g23655, Scf01087.g23656, Scf01089.g23670, Scf01099.g23714, Scf01108.g23745, Scf01109.g23749, Scf01114.g23778, Scf01114.g23779, Scf01115.g23783, Scf01117.g23786, Scf01119.g23800, Scf01133.g23862, Scf01147.g23930, Scf01150.g23948, Scf01173.g24043, Scf01179.g24064, Scf01191.g24107, Scf01203.g24150, Scf01220.g24208, Scf01220.g24210, Scf01223.g24223, Scf01235.g24256, Scf01302.g24444,
Scf01302.g24445, Scf01306.g24462, Scf01318.g24498, Scf01326.g24521, Scf01353.g24598, Scf01353.g24599, Scf01356.g24605, Scf01360.g24611, Scf01380.g24658, Scf01385.g24671, Scf01385.g24672, Scf01414.g24755, Scf01419.g24766, Scf01420.g24770, Scf01435.g24811, Scf01465.g24878, Scf01468.g24880, Scf01469.g24883, Scf01520.g24993, Scf01625.g25148, Scf01625.g25149, Scf01672.g25216, Scf01723.g25278, Scf01940.g25504, Scf01977.g25539,
Scf02112.g25658, Scf02527.g25902, Scf02543.g25910, Scf02655.g25962, Scf02743.g25993, Scf02872.g26048, Scf03614.g26260, Scf03747.g26284, Scf04486.g26467, Scf04528.g26484
